Fatty acid degradation - Marinobacter similis
KEGG pathway msx00071
Organism: Marinobacter similis (Prokaryotes > Bacteria > other Gammaproteobacteria > Marinobacter)
The steps and any description are KEGG's general ones. This genome's genes are matched to them by orthology.
Class: Metabolism > Lipid metabolism

## beta-Oxidation (module M00087, complete in this genome)
Step 1: Palmitoyl-CoA => trans-Hexadec-2-enoyl-CoA. Palmitoyl-CoA + FAD <=> trans-Hexadec-2-enoyl-CoA + FADH2 (R01279, EC 1.3.8.7, 1.3.8.8). Catalysed by acyl-CoA dehydrogenase: AU14_18630, AU14_16170, AU14_09775; long-chain-acyl-CoA dehydrogenase: AU14_10405, AU14_09035.
Step 2: trans-Hexadec-2-enoyl-CoA <=> (S)-3-Hydroxyhexadecanoyl-CoA. (S)-3-Hydroxyhexadecanoyl-CoA <=> trans-Hexadec-2-enoyl-CoA + H2O (R04738, EC 4.2.1.17). Catalysed by enoyl-CoA hydratase: AU14_15340; 3-hydroxyacyl-CoA dehydrogenase / enoyl-CoA hydratase / 3-hydroxybutyryl-CoA epimerase / enoyl-CoA isomerase: fadB (AU14_02990).
Step 3: (S)-3-Hydroxyhexadecanoyl-CoA <=> 3-Oxopalmitoyl-CoA. (S)-3-Hydroxyhexadecanoyl-CoA + NAD+ <=> 3-Oxopalmitoyl-CoA + NADH + H+ (R04737, EC 1.1.1.35). Catalysed by 3-hydroxyacyl-CoA dehydrogenase / enoyl-CoA hydratase / 3-hydroxybutyryl-CoA epimerase / enoyl-CoA isomerase: fadB; 3-hydroxyacyl-CoA dehydrogenase: AU14_10575.
Step 4: 3-Oxopalmitoyl-CoA <=> Tetradecanoyl-CoA + Acetyl-CoA. Reaction R03991. No gene is listed for this step.
Step 5: Tetradecanoyl-CoA => trans-Tetradec-2-enoyl-CoA. Tetradecanoyl-CoA + FAD <=> trans-Tetradec-2-enoyl-CoA + FADH2 (R03990, EC 1.3.8.7, 1.3.8.8). Catalysed by acyl-CoA dehydrogenase: AU14_18630, AU14_16170, AU14_09775; long-chain-acyl-CoA dehydrogenase: AU14_10405, AU14_09035.
Step 6: trans-Tetradec-2-enoyl-CoA <=> (S)-3-Hydroxytetradecanoyl-CoA. (S)-3-Hydroxytetradecanoyl-CoA <=> trans-Tetradec-2-enoyl-CoA + H2O (R04740, EC 4.2.1.17). Catalysed by enoyl-CoA hydratase: AU14_15340; 3-hydroxyacyl-CoA dehydrogenase / enoyl-CoA hydratase / 3-hydroxybutyryl-CoA epimerase / enoyl-CoA isomerase: fadB.
Step 7: (S)-3-Hydroxytetradecanoyl-CoA <=> 3-Oxotetradecanoyl-CoA. (S)-3-Hydroxytetradecanoyl-CoA + NAD+ <=> 3-Oxotetradecanoyl-CoA + NADH (R04739, EC 1.1.1.35). Catalysed by 3-hydroxyacyl-CoA dehydrogenase / enoyl-CoA hydratase / 3-hydroxybutyryl-CoA epimerase / enoyl-CoA isomerase: fadB; 3-hydroxyacyl-CoA dehydrogenase: AU14_10575.
Step 8: 3-Oxotetradecanoyl-CoA <=> Lauroyl-CoA + Acetyl-CoA. Reaction R03858. No gene is listed for this step.
Step 9: Lauroyl-CoA => 2-trans-Dodecenoyl-CoA. Lauroyl-CoA + FAD <=> 2-trans-Dodecenoyl-CoA + FADH2 (R03857, EC 1.3.8.7, 1.3.8.8). Catalysed by acyl-CoA dehydrogenase: AU14_18630, AU14_16170, AU14_09775; long-chain-acyl-CoA dehydrogenase: AU14_10405, AU14_09035.
Step 10: 2-trans-Dodecenoyl-CoA <=> (S)-3-Hydroxydodecanoyl-CoA. (S)-3-Hydroxydodecanoyl-CoA <=> 2-trans-Dodecenoyl-CoA + H2O (R04170, EC 4.2.1.17). Catalysed by enoyl-CoA hydratase: AU14_15340; 3-hydroxyacyl-CoA dehydrogenase / enoyl-CoA hydratase / 3-hydroxybutyryl-CoA epimerase / enoyl-CoA isomerase: fadB.
Step 11: (S)-3-Hydroxydodecanoyl-CoA <=> 3-Oxododecanoyl-CoA. (S)-3-Hydroxydodecanoyl-CoA + NAD+ <=> 3-Oxododecanoyl-CoA + NADH + H+ (R04741, EC 1.1.1.35). Catalysed by 3-hydroxyacyl-CoA dehydrogenase / enoyl-CoA hydratase / 3-hydroxybutyryl-CoA epimerase / enoyl-CoA isomerase: fadB; 3-hydroxyacyl-CoA dehydrogenase: AU14_10575.
Step 12: 3-Oxododecanoyl-CoA <=> Decanoyl-CoA + Acetyl-CoA. Reaction R04742. No gene is listed for this step.
Step 13: Decanoyl-CoA => trans-Dec-2-enoyl-CoA. Decanoyl-CoA + FAD <=> trans-Dec-2-enoyl-CoA + FADH2 (R04754, EC 1.3.8.7, 1.3.8.8). Catalysed by acyl-CoA dehydrogenase: AU14_18630, AU14_16170, AU14_09775; long-chain-acyl-CoA dehydrogenase: AU14_10405, AU14_09035.
Step 14: trans-Dec-2-enoyl-CoA <=> (S)-Hydroxydecanoyl-CoA. (S)-Hydroxydecanoyl-CoA <=> trans-Dec-2-enoyl-CoA + H2O (R04744, EC 4.2.1.17). Catalysed by enoyl-CoA hydratase: AU14_15340; 3-hydroxyacyl-CoA dehydrogenase / enoyl-CoA hydratase / 3-hydroxybutyryl-CoA epimerase / enoyl-CoA isomerase: fadB.
Step 15: (S)-Hydroxydecanoyl-CoA <=> 3-Oxodecanoyl-CoA. (S)-Hydroxydecanoyl-CoA + NAD+ <=> 3-Oxodecanoyl-CoA + NADH + H+ (R04743, EC 1.1.1.35). Catalysed by 3-hydroxyacyl-CoA dehydrogenase: AU14_10575.
Step 16: 3-Oxodecanoyl-CoA <=> Octanoyl-CoA + Acetyl-CoA. Reaction R03778. No gene is listed for this step.
Step 17: Octanoyl-CoA => trans-Oct-2-enoyl-CoA. Octanoyl-CoA + FAD <=> trans-Oct-2-enoyl-CoA + FADH2 (R03777, EC 1.3.8.7, 1.3.8.8). Catalysed by acyl-CoA dehydrogenase: AU14_18630, AU14_16170, AU14_09775; long-chain-acyl-CoA dehydrogenase: AU14_10405, AU14_09035.
Step 18: trans-Oct-2-enoyl-CoA <=> (S)-3-Hydroxyoctanoyl-CoA. (S)-3-Hydroxyoctanoyl-CoA <=> trans-Oct-2-enoyl-CoA + H2O (R04746, EC 4.2.1.17). Catalysed by enoyl-CoA hydratase: AU14_15340; 3-hydroxyacyl-CoA dehydrogenase / enoyl-CoA hydratase / 3-hydroxybutyryl-CoA epimerase / enoyl-CoA isomerase: fadB.
Step 19: (S)-3-Hydroxyoctanoyl-CoA <=> 3-Oxooctanoyl-CoA. (S)-3-Hydroxyoctanoyl-CoA + NAD+ <=> 3-Oxooctanoyl-CoA + NADH + H+ (R04745, EC 1.1.1.35). Catalysed by 3-hydroxyacyl-CoA dehydrogenase / enoyl-CoA hydratase / 3-hydroxybutyryl-CoA epimerase / enoyl-CoA isomerase: fadB; 3-hydroxyacyl-CoA dehydrogenase: AU14_10575.
Step 20: 3-Oxooctanoyl-CoA <=> Hexanoyl-CoA + Acetyl-CoA. Reaction R04747. No gene is listed for this step.
Step 21: Hexanoyl-CoA => trans-Hex-2-enoyl-CoA. Hexanoyl-CoA + FAD <=> trans-Hex-2-enoyl-CoA + FADH2 (R04751, EC 1.3.8.7, 1.3.8.8). Catalysed by acyl-CoA dehydrogenase: AU14_18630, AU14_16170, AU14_09775; long-chain-acyl-CoA dehydrogenase: AU14_10405, AU14_09035.
Step 22: trans-Hex-2-enoyl-CoA <=> (S)-Hydroxyhexanoyl-CoA. (S)-Hydroxyhexanoyl-CoA <=> trans-Hex-2-enoyl-CoA + H2O (R04749, EC 4.2.1.17). Catalysed by enoyl-CoA hydratase: AU14_15340; 3-hydroxyacyl-CoA dehydrogenase / enoyl-CoA hydratase / 3-hydroxybutyryl-CoA epimerase / enoyl-CoA isomerase: fadB.
Step 23: (S)-Hydroxyhexanoyl-CoA <=> 3-Oxohexanoyl-CoA. (S)-Hydroxyhexanoyl-CoA + NAD+ <=> 3-Oxohexanoyl-CoA + NADH + H+ (R04748, EC 1.1.1.35). Catalysed by 3-hydroxyacyl-CoA dehydrogenase / enoyl-CoA hydratase / 3-hydroxybutyryl-CoA epimerase / enoyl-CoA isomerase: fadB; 3-hydroxyacyl-CoA dehydrogenase: AU14_10575.
Step 24: 3-Oxohexanoyl-CoA <=> Butanoyl-CoA + Acetyl-CoA. Acetyl-CoA + Butanoyl-CoA <=> CoA + 3-Oxohexanoyl-CoA (R01177, EC 2.3.1.9). Catalysed by acetyl-CoA C-acetyltransferase: AU14_10410, AU14_04605, AU14_12970, AU14_17980.
Step 25: Butanoyl-CoA => Crotonoyl-CoA. Butanoyl-CoA + FAD <=> FADH2 + Crotonoyl-CoA (R01175, EC 1.3.8.7). Catalysed by acyl-CoA dehydrogenase: AU14_18630, AU14_16170, AU14_09775.
Step 26: Crotonoyl-CoA <=> (S)-3-Hydroxybutanoyl-CoA. (S)-3-Hydroxybutanoyl-CoA <=> Crotonoyl-CoA + H2O (R03026, EC 4.2.1.17). Catalysed by enoyl-CoA hydratase: AU14_15340; 3-hydroxyacyl-CoA dehydrogenase / enoyl-CoA hydratase / 3-hydroxybutyryl-CoA epimerase / enoyl-CoA isomerase: fadB.
Step 27: (S)-3-Hydroxybutanoyl-CoA <=> Acetoacetyl-CoA. (S)-3-Hydroxybutanoyl-CoA + NAD+ <=> Acetoacetyl-CoA + NADH + H+ (R01975, EC 1.1.1.35). Catalysed by 3-hydroxyacyl-CoA dehydrogenase / enoyl-CoA hydratase / 3-hydroxybutyryl-CoA epimerase / enoyl-CoA isomerase: fadB; 3-hydroxyacyl-CoA dehydrogenase: AU14_10575.
Step 28: Acetoacetyl-CoA <=> Acetyl-CoA. 2 Acetyl-CoA <=> CoA + Acetoacetyl-CoA (R00238, EC 2.3.1.9). Catalysed by acetyl-CoA C-acetyltransferase: AU14_10410, AU14_04605, AU14_12970, AU14_17980.

## Further reactions
Hexadecanoic acid <=> Palmitoyl-CoA. ATP + Hexadecanoic acid + CoA <=> AMP + Palmitoyl-CoA + Diphosphate (R01280, EC 6.2.1.3). Catalysed by long-chain-fatty-acid---CoA ligase: AU14_16155.
(S)-3-Hydroxybutanoyl-CoA <=> (R)-3-Hydroxybutanoyl-CoA (R03276, EC 5.1.2.3). Catalysed by 3-hydroxyacyl-CoA dehydrogenase / enoyl-CoA hydratase / 3-hydroxybutyryl-CoA epimerase / enoyl-CoA isomerase: fadB.
cis,cis-3,6-Dodecadienoyl-CoA <=> trans,cis-Lauro-2,6-dienoyl-CoA (R04756, EC 5.3.3.8). Catalysed by 3-hydroxyacyl-CoA dehydrogenase / enoyl-CoA hydratase / 3-hydroxybutyryl-CoA epimerase / enoyl-CoA isomerase: fadB.
Fatty acid => omega-Hydroxy fatty acid. Fatty acid + Oxygen + 2 Reduced rubredoxin + 2 H+ <=> omega-Hydroxy fatty acid + 2 Oxidized rubredoxin + H2O (R01347, EC 1.14.15.3). Catalysed by alkane 1-monooxygenase: AU14_05070.
Oxidized rubredoxin => Reduced rubredoxin. 2 Reduced rubredoxin + NAD+ + H+ <=> 2 Oxidized rubredoxin + NADH (R02000, EC 1.18.1.1). Catalysed by rubredoxin---NAD+ reductase: AU14_08110.
Reduced rubredoxin + Alkane => Primary alcohol + Oxidized rubredoxin. Alkane + 2 Reduced rubredoxin + Oxygen + 2 H+ <=> 2 Oxidized rubredoxin + Primary alcohol + H2O (R02281, EC 1.14.15.3). Catalysed by alkane 1-monooxygenase: AU14_05070.

## Modules complete in this genome
beta-Oxidation, acyl-CoA synthesis (M00086)
beta-Oxidation (M00087)
